Selenocompound metabolism - Fusarium venenatum
KEGG pathway fvn00450
Organism: Fusarium venenatum (Eukaryotes > Fungi > Ascomycetes > Sordariomycetes)
Projected from a reference pathway through KEGG orthologs, so not all of it need apply to this organism.
Class: Metabolism > Metabolism of other amino acids

Reactions:
  Selenate => Adenylyl selenate. ATP + Selenate <=> Diphosphate + Adenylyl selenate (R04929, EC 2.7.7.4). Catalysed by sulfate adenylyltransferase: FVRRES_05544.
  Se-Methyl-L-selenocysteine => Methaneselenol. Se-Methyl-L-selenocysteine + H2O <=> Pyruvate + Ammonia + Methaneselenol (R09366, EC 4.4.1.1). Catalysed by cystathionine gamma-lyase: FVRRES_01454.
  L-Selenocysteine => L-Selenocystathionine. O-Phosphorylhomoserine + L-Selenocysteine <=> L-Selenocystathionine + Orthophosphate (R04944, EC 2.5.1.48). Catalysed by cystathionine gamma-synthase: FVRRES_00675, FVRRES_05583, FVRRES_12840.
  L-Selenocystathionine => Selenohomocysteine. L-Selenocystathionine + H2O <=> Selenohomocysteine + Ammonia + Pyruvate (R04941, EC 4.4.1.13). Catalysed by cysteine-S-conjugate beta-lyase: FVRRES_02287.
  Selenohomocysteine => L-Selenomethionine. Selenohomocysteine + 5-Methyltetrahydropteroyltri-L-glutamate <=> L-Selenomethionine + Tetrahydropteroyltri-L-glutamate (R09365, EC 2.1.1.14). Catalysed by 5-methyltetrahydropteroyltriglutamate--homocysteine methyltransferase: FVRRES_10191.
  L-Selenomethionine => Methaneselenol. L-Selenomethionine + H2O <=> Methaneselenol + Ammonia + 2-Oxobutanoate (R04770, EC 4.4.1.1). Catalysed by cystathionine gamma-lyase: FVRRES_01454.
  L-Selenomethionine => Selenomethionyl-tRNA(Met). ATP + L-Selenomethionine + tRNA(Met) <=> AMP + Diphosphate + Selenomethionyl-tRNA(Met) (R04773, EC 6.1.1.10). Catalysed by methionyl-tRNA synthetase: FVRRES_05236, FVRRES_09490.
  L-Selenocysteine => L-Selenocystathionine. O-Succinyl-L-homoserine + L-Selenocysteine <=> L-Selenocystathionine + Succinate (R04946, EC 2.5.1.48). Catalysed by cystathionine gamma-synthase: FVRRES_00675, FVRRES_05583, FVRRES_12840.
  Selenite => Hydrogen selenide. Hydrogen selenide + 3 NADP+ + 3 H2O <=> Selenite + 3 NADPH + 5 H+ (R03596, EC 1.8.1.9). Catalysed by thioredoxin reductase (NADPH): FVRRES_01093.
  Methylselenic acid => Methaneselenol. 2 NADPH + 2 H+ + Methylselenic acid <=> 2 NADP+ + 2 H2O + Methaneselenol (R09372, EC 1.8.1.9). Catalysed by thioredoxin reductase (NADPH): FVRRES_01093.
